Thiamine diphosphate biosynthesis in Agathobacter ruminis

Class: Cofactor biosynthesis. Proteins placed by automatic annotation (unreviewed entries).

Sub-pathway: thiamine phosphate from 4-amino-2-methyl-5-diphosphomethylpyrimidine and 4-methyl-5-(2-phosphoethyl)-thiazole
Step 1 of 1: thiamine phosphate synthase (EC 2.5.1.3). Genes: thiE (CSX02_12335, A0A2G3DZE4)
  2-[(2R,5Z)-2-carboxy-4-methylthiazol-5(2H)-ylidene]ethyl phosphate + 4-amino-2-methyl-5-(diphosphooxymethyl)pyrimidine + 2 H(+) = thiamine phosphate + CO2 + diphosphate [RHEA:47844]
  4-methyl-5-(2-phosphooxyethyl)-thiazole + 4-amino-2-methyl-5-(diphosphooxymethyl)pyrimidine + H(+) = thiamine phosphate + diphosphate [RHEA:22328]
  2-(2-carboxy-4-methylthiazol-5-yl)ethyl phosphate + 4-amino-2-methyl-5-(diphosphooxymethyl)pyrimidine + 2 H(+) = thiamine phosphate + CO2 + diphosphate [RHEA:47848]

Not placed at a step:
Member: tRNA uracil 4-sulfurtransferase (EC 2.8.1.4). Genes: thiI (CSX02_01205, A0A2G3E6B7)
  [ThiI sulfur-carrier protein]-S-sulfanyl-L-cysteine + a uridine in tRNA + 2 reduced [2Fe-2S]-[ferredoxin] + ATP + H(+) = [ThiI sulfur-carrier protein]-L-cysteine + a 4-thiouridine in tRNA + 2 oxidized [2Fe-2S]-[ferredoxin] + AMP + diphosphate [RHEA:24176]
  [ThiS sulfur-carrier protein]-C-terminal Gly-Gly-AMP + S-sulfanyl-L-cysteinyl-[cysteine desulfurase] + AH2 = [ThiS sulfur-carrier protein]-C-terminal-Gly-aminoethanethioate + L-cysteinyl-[cysteine desulfurase] + A + AMP + 2 H(+) [RHEA:43340]
Member: phosphomethylpyrimidine synthase (EC 4.1.99.17). Genes: thiC (CSX02_12345, A0A2G3DZA1)
  5-amino-1-(5-phospho-beta-D-ribosyl)imidazole + S-adenosyl-L-methionine = 4-amino-2-methyl-5-(phosphooxymethyl)pyrimidine + CO + 5'-deoxyadenosine + formate + L-methionine + 3 H(+) [RHEA:24840]
Member: thiazole synthase (EC 2.8.1.10). Genes: thiG (CSX02_11945, A0A2G3E0C0)
  [ThiS sulfur-carrier protein]-C-terminal-Gly-aminoethanethioate + 2-iminoacetate + 1-deoxy-D-xylulose 5-phosphate = [ThiS sulfur-carrier protein]-C-terminal Gly-Gly + 2-[(2R,5Z)-2-carboxy-4-methylthiazol-5(2H)-ylidene]ethyl phosphate + 2 H2O + H(+) [RHEA:26297]
